Gut microbiome atlas model msp_0462: Drug metabolism - other enzymes
Organism: unclassified Ruminococcaceae (metagenomic species pangenome msp_0462)
10 reactions.
The model file names no subsystems; reactions are grouped by the subsystem or pathway that their identifiers have in BiGG, VMH, KEGG or MetaCyc, so a group may be only a fragment of its pathway.

reaction | equation | compartment | EC | gene rule | PMID
rxn11749: 5'-deoxy-5-fluorocytidine aminohydrolase | NH3 + Doxifluridine -> H2O + H+ + 5'-Deoxy-5-fluorocytidine | cytosol | 3.5.4.5 | - | -
rxn11755: 5,6-dihydro-5-fluorouracil amidohydrolase | H2O + 5-Fluorodihydrouracil -> H+ + 2-Fluoro-3-ureidopropionic acid | cytosol | 3.5.2.2 | - | -
rxn11757: 5-fluorouridine:phosphate alpha-D-ribosyltransferase | Ribose 1-phosphate + 5-FU <-> Phosphate + H+ + 5-Fluorouridine | cytosol | 2.4.2.3 | - | -
rxn11760: ATP:5-fluorouridine 5'-phosphotransferase | ATP + 5-Fluorouridine <-> ADP + 5-Fluorouridine monophosphate | cytosol | 2.7.1.48 | - | -
rxn11759: 5-fluorouridine monophosphate:diphosphate | PRPP + 5-FU -> PPi + 5-Fluorouridine monophosphate | cytosol | 2.4.2.10 | - | -
rxn11765: 6-thioinosine 5'-monophosphate:diphosphate | PRPP + Mercaptopurine <-> PPi + 6-Thioinosine 5'-monophosphate | cytosol | 2.4.2.8 | - | -
rxn11768: 6-thioinosine 5'-monophosphate:NAD+ oxidoreductase | H2O + NAD + 6-Thioinosine 5'-monophosphate <-> NADH + H+ + 6-Thioxanthine 5'-monophosphate | cytosol | 1.1.1.205 | - | -
rxn11766: 6-methylthiopurine 5'-monophosphate ribonucleotide:diphosphate | PRPP + 6-Methylmercaptopurine -> PPi + 6-Methylthioinosine-5'-monophosphate | cytosol | 2.4.2.8 | - | -
rxn11773: 6-thioguanosine monophosphate:diphosphate | PRPP + Thioguanine <-> PPi + 6-Thioguanosine monophosphate | cytosol | 2.4.2.8 | - | -
rxn11772: 6-thioxanthine 5'-monophosphate:L-glutamine amido-ligase | PPi + AMP + L-Glutamate + H+ + 6-Thioguanosine monophosphate -> H2O + ATP + L-Glutamine + 6-Thioxanthine 5'-monophosphate | cytosol | 6.3.5.2 | - | -